# Mycolic acid biosynthesis - Exiguobacterium profundum
KEGG pathway epf00074
Organism: Exiguobacterium profundum (Prokaryotes > Bacteria > Bacilli > Exiguobacterium)
The steps and any description are KEGG's general ones. This genome's genes are matched to them by orthology.
Class: Metabolism > Lipid metabolism

Reactions
Malonyl-CoA + Acyl-carrier protein => Malonyl-[acyl-carrier protein]. Malonyl-CoA + Acyl-carrier protein <=> CoA + Malonyl-[acyl-carrier protein] (R01626, EC 2.3.1.39). Catalysed by [acyl-carrier-protein] S-malonyltransferase: fabD (OE059_09210).
Apo-[acyl-carrier protein] => Acyl-carrier protein. CoA + Apo-[acyl-carrier protein] <=> Adenosine 3',5'-bisphosphate + Acyl-carrier protein (R01625, EC 2.7.8.7). Catalysed by holo-[acyl-carrier protein] synthase: acpS (OE059_13505).

Other genes on the map
acpP (OE059_09200): acyl carrier protein [K02078]
